A KEGG organism pathway
Organism: Methylocystis hydrogenophila (Prokaryotes > Bacteria > Alphaproteobacteria > Methylocystis)
Derived from the reference map by orthology, which does not show that the pathway is active here.

## Interactions and regulation (reference wiring, genes placed by orthology)
- beta-Lactam antibiotics inhibits BN69_0784 [mrcA]/BN69_1471 [mrcA]/BN69_1977 [mrcA], BN69_0683 [ftsI] and the complex of BN69_2238 [acrB]/BN69_2493 [acrB] + BN69_2239 [acrA]/BN69_2492 [acrA] + BN69_0361 [tolC] group (BN69_0361 [tolC], BN69_2112 [tolC], BN69_2501 [tolC], BN69_2444 [oprM], BN69_2849 [oprM]).

## Genes
- BN69_0060: Beta-N-acetylhexosaminidase [K01207; EC 3.2.1.52]
- BN69_2548: Beta-N-acetylhexosaminidase [K01207; EC 3.2.1.52]
- BN69_2239: Efflux transporter, RND family, MFP subunit [K03585]
- BN69_2492: Efflux transporter, RND family, MFP subunit [K03585]
- BN69_2238: Transporter, AcrB/AcrD/AcrF family protein [K18138]
- BN69_2493: Transporter, AcrB/AcrD/AcrF family [K18138]
- BN69_2444: RND efflux system, outer membrane lipoprotein, NodT family [K18139]
- BN69_2849: RND efflux system, outer membrane lipoprotein, NodT family [K18139]
- BN69_0361: Type I secretion outer membrane protein, TolC family [K12340]
- BN69_2112: Type I secretion outer membrane protein, TolC family [K12340]
- BN69_2501: Type I secretion outer membrane protein, TolC family [K12340]
- BN69_0784: Penicillin-binding protein, 1A family [K05366; EC 2.4.99.28, 3.4.16.4]
- BN69_1471: Penicillin-binding protein, 1A family [K05366; EC 2.4.99.28, 3.4.16.4]
- BN69_1977: Penicillin-binding protein, 1A family [K05366; EC 2.4.99.28, 3.4.16.4]
- BN69_0683: Peptidoglycan glycosyltransferase [K03587; EC 3.4.16.4]

This pathway is beta-Lactam resistance - Methylocystis hydrogenophila.
KEGG pathway msc01501
Class: Human Diseases > Drug resistance: antimicrobial

The beta-lactam antibiotics are the most widely used group of antibiotics, which exert their effect by interfering with the structural crosslinking of peptidoglycans in bacterial cell walls. Over the past decades, a rapid increase in the number of beta-lactam-resistant clinical isolates is observed. Bacterial resistance to beta-lactam antibiotics can be achieved by any of the following strategies: producing inactivating enzymes called beta-lactamases, altering the beta-lactam targets of penicillin-binding proteins (PBPs), reducing transport of beta-lactams into the periplasmic space via changes in porins, and using the mechanisms for exclusion of beta-lactams by way of efflux pumps. Resistance may result from intrinsic properties of organisms, through gene mutations, and through plasmid- and transposon-specified genes.
